Organism: Homo sapiens
Evidence: text mining, prediction, high-throughput screens or automatic expansion of pathway diagrams; not curated as such by hand

Text-mined or predicted regulation:
- Transcription factors without a cited paper, each regulates transcription of [this gene product]: CEBPA, CTCF, ESR1, FOS, FOXA1, GATA2, GATA3, HNF4A, TAL1, TFAP2C [PAZAR, DoRothEA confidence D]; MITF [ARACNe-GTEx, PAZAR, ReMap, DoRothEA confidence B]; RUNX1 [ARACNe-GTEx, PAZAR, DoRothEA confidence D]

Target: RGL1
Identifier: Q9NZL6
Protein name: Ral guanine nucleotide dissociation stimulator-like 1